NAD(+) biosynthesis in Halanaeroarchaeum sulfurireducens

Class: Cofactor biosynthesis. Proteins placed by automatic annotation (unreviewed entries).

Sub-pathway: NAD(+) from deamido-NAD(+) (ammonia route)
Step 1 of 1: NAD(+) synthase (EC 6.3.1.5). Genes: nadE1 (HLASF_0082, A0A0F7P5Y7), nadE (HLASF_1971, A0A0F7PFW1)
  deamido-NAD(+) + NH4(+) + ATP = AMP + diphosphate + NAD(+) + H(+) [RHEA:21188]

Sub-pathway: NAD(+) from nicotinamide D-ribonucleotide
Step 1 of 1: nicotinamide-nucleotide adenylyltransferase (EC 2.7.7.1). Genes: nadM (HLASF_0616, A0A0F7P8M6)
  beta-nicotinamide D-ribonucleotide + ATP + H(+) = diphosphate + NAD(+) [RHEA:21360]

Sub-pathway: nicotinate D-ribonucleotide from nicotinate
Step 1 of 1: nicotinate phosphoribosyltransferase (EC 6.3.4.21). Genes: pncB1 (HLASF_0265, A0A0F7PAW0), pncB2 (HLASF_0312, A0A0F7PAZ9)
  5-phospho-alpha-D-ribose 1-diphosphate + nicotinate + ATP + H2O = nicotinate beta-D-ribonucleotide + ADP + phosphate + diphosphate [RHEA:36163]

Sub-pathway: quinolinate from iminoaspartate
Step 1 of 1: quinolinate synthase (EC 2.5.1.72). Genes: nadA (HLASF_1034, A0A0F7PDV5)
  iminosuccinate + dihydroxyacetone phosphate = quinolinate + phosphate + 2 H2O + H(+) [RHEA:25888]

Sub-pathway: nicotinate D-ribonucleotide from quinolinate
Step 1 of 1: nicotinate-nucleotide diphosphorylase (carboxylating) (EC 2.4.2.19). Genes: nadC (HLASF_1032, A0A0F7P8M8)
  nicotinate beta-D-ribonucleotide + CO2 + diphosphate = quinolinate + 5-phospho-alpha-D-ribose 1-diphosphate + 2 H(+) [RHEA:12733]

Not placed at a step:
Other members. Genes: nadB (HLASF_1033, A0A0F7P9R3)
